# Glycosaminoglycan biosynthesis - keratan sulfate - Seriola dumerili (greater amberjack)
KEGG pathway sdu00533
Organism: Seriola dumerili (greater amberjack) (Eukaryotes > Animals > Fishes > other Teleostei)
The steps and any description are KEGG's general ones. This genome's genes are matched to them by orthology.
Class: Metabolism > Glycan biosynthesis and metabolism

Keratan sulfate (KS) is a glycosaminoglycan with the basic disaccharide unit of N-acetyllactosamine, Gal(b1-4)GlcNAc(b1-3), with sulfate esters at C-6 of GlcNAc and Gal residues. There are two types of KS distinguished by the protein linkage: type I for N-linked via the N-glycan core structure and type II for O-linked via the O-glycan core 2 structure.

## Genes
- fut8b (111240065): alpha-(1,6)-fucosyltransferase isoform X1 [K00717; EC 2.4.1.68]
- 111226778: N-acetyllactosaminide beta-1,3-N-acetylglucosaminyltransferase 2-like [K00741; EC 2.4.1.149]
- b3gnt2b (111227437): N-acetyllactosaminide beta-1,3-N-acetylglucosaminyltransferase 2-like [K00741; EC 2.4.1.149]
- 111232960: N-acetyllactosaminide beta-1,3-N-acetylglucosaminyltransferase 2-like [K00741; EC 2.4.1.149]
- 111237484: N-acetyllactosaminide beta-1,3-N-acetylglucosaminyltransferase 2-like [K00741; EC 2.4.1.149]
- 111233169: CMP-N-acetylneuraminate-beta-galactosamide- alpha-2,3-sialyltransferase 1-like [K00780; EC 2.4.3.2, 2.4.3.4]
- st3gal3b (111229061): CMP-N-acetylneuraminate-beta-1,4-galactoside alpha-2,3-sialyltransferase-like [K00781; EC 2.4.3.6]
- 111231853: CMP-N-acetylneuraminate-beta-1,4-galactoside alpha-2,3-sialyltransferase-like [K00781; EC 2.4.3.6]
- 111219181: carbohydrate sulfotransferase 1-like [K01022; EC 2.8.2.21]
- chst1 (111224401): carbohydrate sulfotransferase 1 [K01022; EC 2.8.2.21]
- si:ch73-62b13.1 (111228655): carbohydrate sulfotransferase 1-like [K01022; EC 2.8.2.21]
- st3gal2 (111225160): CMP-N-acetylneuraminate-beta-galactosamide- alpha-2,3-sialyltransferase 2 [K03368; EC 2.4.3.2, 2.4.3.4]
- chst2b (111237824): carbohydrate 6-sulfotransferase 2 [K04745; EC 2.8.2.-]
- b4galt1l (111233512): beta-1,4-galactosyltransferase 1 [K07966; EC 2.4.1.22, 2.4.1.90, 2.4.1.38, 2.4.1.-]
- 111237265: beta-1,4-galactosyltransferase 1-like [K07966; EC 2.4.1.22, 2.4.1.90, 2.4.1.38, 2.4.1.-]
- b4galt2 (111230961): beta-1,4-galactosyltransferase 2 [K07967; EC 2.4.1.22, 2.4.1.90, 2.4.1.38, 2.4.1.-]
- 111219126: beta-1,4-galactosyltransferase 3-like [K07968; EC 2.4.1.90, 2.4.1.38, 2.4.1.-]
- b4galt3 (111219224): beta-1,4-galactosyltransferase 3 [K07968; EC 2.4.1.90, 2.4.1.38, 2.4.1.-]
- si:dkey-199f5.8 (111235761): beta-1,4-galactosyltransferase 3-like [K07968; EC 2.4.1.90, 2.4.1.38, 2.4.1.-]
- b4galt4 (111234517): beta-1,4-galactosyltransferase 4 [K07969; EC 2.4.1.90, 2.4.1.275, 2.4.1.-]
- chst6 (111238852): carbohydrate 6-sulfotransferase 6 [K09671; EC 2.8.2.-]
